Protoporphyrin-IX biosynthesis in Mycolicibacterium aromaticivorans JS19b1 = JCM 16368

Class: Porphyrin-containing compound metabolism. Proteins placed by automatic annotation (unreviewed entries).

Sub-pathway: 5-aminolevulinate from L-glutamyl-tRNA(Glu)
Step 1 of 2: glutamyl-tRNA reductase (EC 1.2.1.70). Genes: hemA (Y900_016775, A0A064CLK1)
  (S)-4-amino-5-oxopentanoate + tRNA(Glu) + NADP(+) = L-glutamyl-tRNA(Glu) + NADPH + H(+) [RHEA:12344]
Step 2 of 2: glutamate-1-semialdehyde 2,1-aminomutase (EC 5.4.3.8). Genes: hemL (Y900_016900, A0A064CJ01)
  (S)-4-amino-5-oxopentanoate = 5-aminolevulinate [RHEA:14265]

Sub-pathway: coproporphyrinogen-III from 5-aminolevulinate
Step 1 of 4: porphobilinogen synthase (EC 4.2.1.24). Genes: Y900_016790 (A0A064CIY4)
  2 5-aminolevulinate = porphobilinogen + 2 H2O + H(+) [RHEA:24064]
Step 4 of 4: uroporphyrinogen decarboxylase (EC 4.1.1.37). Genes: hemE (Y900_002360, A0A064CGD6)
  uroporphyrinogen III + 4 H(+) = coproporphyrinogen III + 4 CO2 [RHEA:19865]
